# Cell cycle organisation > organellar DNA replication > genome stability maintenance > RecA-activity effector (RadA)

Organism: Daucus carota
Source: MapMan bin assignment (PLAZA 5.0)

Genes assigned to this bin (1):
- DCAR_007591

Identifier: 13.5.8.4
Parent bin: Cell cycle organisation > organellar DNA replication > genome stability maintenance
